Purine nucleoside salvage in Microbacterium hydrocarbonoxydans

Class: Purine metabolism. Proteins placed by automatic annotation (unreviewed entries).

Member: purine-nucleoside phosphorylase (EC 2.4.2.1). Genes: punA (RS84_00373, A0A0M2HWH4), SAMN04489807_1395 (A0A1H4KGD4)
  a purine 2'-deoxy-D-ribonucleoside + phosphate = a purine nucleobase + 2-deoxy-alpha-D-ribose 1-phosphate [RHEA:36431]
